MapMan bin: RNA biosynthesis > organelle machinery > RNA polymerase activities > plastid-encoded RNA polymerase (PEP) complex > regulatory co-factor components > component TAC15
Species: Solanum lycopersicum
Database: MapMan bin assignment (PLAZA 5.0)
Identifier: 15.6.1.2.3.5
Parent bin: RNA biosynthesis > organelle machinery > RNA polymerase activities > plastid-encoded RNA polymerase (PEP) complex > regulatory co-factor components

Genes assigned to this bin (1):
- Solyc03g081300.4
